One subsystem of EMBL GEMs Spirosoma radiotolerans DG5A, a genome-scale metabolic model of Spirosoma radiotolerans DG5A: 10 reactions and 6 genes.
The model file names no subsystems; reactions are grouped by the subsystem or pathway that their identifiers have in BiGG, VMH, KEGG or MetaCyc, so a group may be only a fragment of its pathway.

1. Aldehyde dehydrogenase  propanal  NAD
   H2O + NAD+ + Propanal => 2 H+ + NADH + Propionate (n-C3:0)  (cytosol)
   Genes: WP_046573864.1

2. Aldehyde dehydrogenase  aminoacetaldehyde  NAD
   H2O + NAD+ + Aminoacetaldehyde => Glycine + H+ + NADH  (cytosol)
   Genes: WP_046573864.1

3. Aldehyde dehydrogenase  hexanal  NAD, EC 1.2.1.3, 1.2.1.36, 1.2.1.48
   H2O + NAD+ + Hexanal => 2 H+ + Hexanoate (n-C6:0) + NADH  (cytosol)
   Genes: WP_046573864.1

4. Glyoxalate carboligase, EC 4.1.1.47
   2 Glyoxylate + H+ => CO2 + 2 Hydroxy 3 oxopropanoate  (cytosol)
   Genes: WP_046574291.1

5. 2 hydroxy 3 oxopropionate reductase  NAD, EC 1.1.1, 1.1.1.60
   (R)-Glycerate + NAD+ <=> H+ + NADH + 2 Hydroxy 3 oxopropanoate  (cytosol)

6. Gluconokinase, EC 2.7.1.12
   ATP + D Gluconate => 6-Phospho-D-gluconate + ADP + H+  (cytosol)
   Genes: WP_046376037.1

7. Inositol catabolic reactions  lumped
   ATP + 2-Inosose => ADP + Dihydroxyacetone phosphate + 2 H+ + Malonate semialdehyde  (cytosol)

8. Alpha N arabinofuranosidase
   3 H2O + Alpha L Arabinan => 3 L-Arabinose  (extracellular space)
   Genes: WP_046574986.1

9. Maltodextrin glucosidase  dextrin
   2 H2O + Dextrin => 2 D-Glucose  (cytosol)
   Genes: WP_046576700.1

10. B phosphoglucomutase, EC 5.4.2.6
   Beta D glucose 6 phosphate <=> Beta D Glucose 1 phosphate  (cytosol)
   Genes: WP_046579590.1

Genes: WP_046573864.1, WP_046574291.1, WP_046376037.1, WP_046574986.1, WP_046576700.1, WP_046579590.1

Subsystem: Carbohydrates and related molecules